MapMan bin: Protein modification > phosphorylation > TKL protein kinase superfamily > receptor-like protein kinase (RLCK-V)
Species: Salvia bowleyana
Database: MapMan bin assignment (PLAZA 5.0)
Identifier: 18.4.1.35
Parent bin: Protein modification > phosphorylation > TKL protein kinase superfamily

Genes assigned to this bin (10):
- SalBow3G2590
- SalBow3G4667
- SalBow4G2020
- SalBow5G0132
- SalBow5G0891
- SalBow6G3074
- SalBow6G3583
- SalBow7G3524
- SalBow7G4228
- SalBow8G2154
